One subsystem of AGORA2 Clostridiales sp 1 7 47FAA, a genome-scale metabolic model of Clostridiales sp 1 7 47FAA, version 2.01: 11 reactions and 17 genes.

1. 3-deoxy-D-arabino-heptulosonate 7-phosphate synthetase, EC 4.1.2.15
   D-Erythrose 4-phosphate + Water + Phosphoenolpyruvate -> 2-Dehydro-3-deoxy-D-arabino-heptonate 7-phosphate + hydrogenphosphate  (cytosol)
   Genes: 457421.5.peg.1746 and 457421.5.peg.3601

2. 3-dehydroquinate synthase, EC 4.2.3.4
   2-Dehydro-3-deoxy-D-arabino-heptonate 7-phosphate -> 3-Dehydroquinate + hydrogenphosphate  (cytosol)
   Genes: 457421.5.peg.5318

3. 3-dehydroquinate dehydratase, irreversible, EC 4.2.1.10
   3-Dehydroquinate -> 3-Dehydroshikimate + Water  (cytosol)
   Genes: 457421.5.peg.4832

4. shikimate dehydrogenase, EC 1.1.1.25
   3-Dehydroshikimate + proton + Nicotinamide adenine dinucleotide phosphate - reduced <-> Nicotinamide adenine dinucleotide phosphate + Shikimate  (cytosol)
   Genes: 457421.5.peg.4835

5. shikimate kinase, EC 2.7.1.71
   ATP + Shikimate -> ADP + proton + Shikimate 5-phosphate  (cytosol)
   Genes: 457421.5.1171_1.peg or 457421.5.4835.peg

6. 3-phosphoshikimate 1-carboxyvinyltransferase, EC 2.5.1.19
   Phosphoenolpyruvate + Shikimate 5-phosphate <-> 5-O-(1-Carboxyvinyl)-3-phosphoshikimate + hydrogenphosphate  (cytosol)
   Genes: 457421.5.1748.peg

7. chorismate synthase, EC 4.2.3.5
   5-O-(1-Carboxyvinyl)-3-phosphoshikimate -> chorismate + hydrogenphosphate  (cytosol)
   Genes: 457421.5.4265_9.peg

8. chorismate mutase, EC 5.4.99.5
   chorismate -> Prephenate  (cytosol)
   Genes: 457421.5.4406_10_13.peg

9. L-arogenate:2-oxoglutarate aminotransferase, EC 2.6.1.57
   L-Arogenate + Oxaloacetate <-> L-aspartate + Prephenate  (cytosol)
   Genes: 457421.5.2319_21.peg or 457421.5.4082_21.peg or 457421.5.4268_21.peg or 457421.5.4860_16_21.peg or 457421.5.4860_16_21.peg or 457421.5.4861_20.peg or 457421.5.5459_21.peg or 457421.5.5487_21.peg

10. prephenate dehydratase, EC 4.2.1.51
   proton + Prephenate -> Carbon dioxide + Water + keto-phenylpyruvate  (cytosol)
   Genes: 457421.5.4406_10_13.peg

11. Phenylalanine Transaminase, EC 2.6.1.1, 2.6.1.42, 2.6.1.5, 2.6.1.57, 2.6.1.58, 2.6.1.9
   2-Oxoglutarate + L-phenylalanine <-> L-glutamate + keto-phenylpyruvate  (cytosol)
   Genes: 457421.5.2319_21.peg or 457421.5.4082_21.peg or 457421.5.4268_21.peg or 457421.5.4860_16_21.peg or 457421.5.4860_16_21.peg or 457421.5.4861_20.peg or 457421.5.5459_21.peg or 457421.5.5487_21.peg

Genes: 457421.5.4406_10_13.peg, 457421.5.4265_9.peg, 457421.5.peg.1746, 457421.5.peg.3601, 457421.5.peg.5318, 457421.5.peg.4832, 457421.5.2319_21.peg, 457421.5.4082_21.peg, 457421.5.4268_21.peg, 457421.5.4860_16_21.peg, 457421.5.4861_20.peg, 457421.5.5459_21.peg, 457421.5.5487_21.peg, 457421.5.1748.peg, 457421.5.peg.4835, 457421.5.1171_1.peg, 457421.5.4835.peg

Subsystem: Phenylalanine metabolism